Organism: Rhodoferax ferrireducens T118 DSM 15236, genome GCF_000013605.1 (Betaproteobacteria); 6 of 46 orthologous groups of one pathway present.

- Cas3, CRISPR-Cas type I system-associated endonuclease/helicase Cas3 (COG1203): RFER_RS19810 (WP_011466163.1, 825 aa)
- Cas2, CRISPR/Cas system-associated endoribonuclease Cas2 (COG1343): RFER_RS19845 (WP_011466170.1, 96 aa)
- Cas4, CRISPR/Cas system-associated exonuclease Cas4, RecB family (COG1468): RFER_RS19835 (WP_011466168.1, 212 aa)
- Cas1, CRISPR-Cas system-associated integrase Cas1 (COG1518): RFER_RS19840 (WP_011466169.1, 342 aa), RFER_RS22045 (WP_011458705.1, 277 aa)
- Cas7, CRISPR-Cas system type I effector complex subunit Cas7,  RAMP superfamily (COG3649): RFER_RS19825 (WP_011466166.1, 294 aa)
- Cas8c, CRISPR-Cas system type I-C effector complex large subunit Cas8c (COG5941): RFER_RS19820 (WP_011466165.1, 636 aa)
Not found in this genome: Csm5 (COG1332), Cmr4 (COG1336), Csm3 (COG1337), Cas10 (COG1353), Cmr1 (COG1367), Csm2 (COG1421), Csx1 (COG1517), Csm4 (COG1567), Cas6 (COG1583), Cmr6 (COG1604), Cas5 (COG1688), Cmr3 (COG1769), Cas7 (COG1857), Cas3 (COG2254), Cmr5 (COG3337), Csa3 (COG3415), Cas9 (COG3513), Csm6 (COG4006), Cas4 (COG4343), Cas6a (COG5551), Cas10d (COG5930), Cas12a (COG5931), Cas3f (COG5932), Cas5f (COG5933), Cas6e (COG5934), Cas6f (COG5935), Cas7f (COG5936), Cas8a4 (COG5937), Cas8b1 (COG5938), Cas8b2 (COG5939), Cas8b3 (COG5940), Cas8e (COG5942), Cas8f (COG5943), Cas8g1 (COG5944), Csb1gr7 (COG5945), Csb5gr5 (COG5946), Csc1gr5 (COG5947), Csc2gr7 (COG5948), Cse2gr11 (COG5949), Csx10gr5 (COG5950)

Pathway or system: CRISPR-Cas system.
